Organism: Spirodela polyrhiza
Source: MapMan bin assignment (MapMan store resource 545)

Genes assigned to this bin (3):
- spipo14g0034600
- spipo20g0029200
- spipo8g0060100

MapMan bin: Protein biosynthesis > organelle machinery > mitochondrial ribosome biogenesis > large ribosomal subunit proteome > component bL12m
Identifier: 17.6.1.2.10
Parent bin: Protein biosynthesis > organelle machinery > mitochondrial ribosome biogenesis > large ribosomal subunit proteome
